Tricarboxylic acid cycle in Dracunculus medinensis

Class: Carbohydrate metabolism. Proteins placed by automatic annotation (unreviewed entries).

Sub-pathway: isocitrate from oxaloacetate
Step 1 of 2: citrate synthase (unknown stereospecificity) (EC 2.3.3.16); citrate (Si)-synthase (EC 2.3.3.1). Genes: DME_LOCUS6464 (A0A158Q3C0)
  oxaloacetate + acetyl-CoA + H2O = citrate + CoA + H(+) [RHEA:16845]
Step 2 of 2: aconitate hydratase (EC 4.2.1.3). Genes: DME_LOCUS1741 (A0A158Q5H4)
  citrate = D-threo-isocitrate [RHEA:10336]

Sub-pathway: succinate from succinyl-CoA (ligase route)
Step 1 of 1: succinate--CoA ligase (ADP-forming) (EC 6.2.1.5). Genes: DME_LOCUS5707 (A0A0N4U3N7)
  succinate + ATP + CoA = succinyl-CoA + ADP + phosphate [RHEA:17661]
Step 1 of 1: succinate--CoA ligase (ADP-forming) (EC 6.2.1.5); succinate--CoA ligase (GDP-forming) (EC 6.2.1.4). Genes: DME_LOCUS7888 (A0A158Q430), DME_LOCUS8606 (A0A3P7Q4V5)
  succinate + ATP + CoA = succinyl-CoA + ADP + phosphate [RHEA:17661]
  GTP + succinate + CoA = succinyl-CoA + GDP + phosphate [RHEA:22120]

Sub-pathway: fumarate from succinate (eukaryal route)
Step 1 of 1: succinate dehydrogenase (EC 1.3.5.1). Genes: DME_LOCUS3712 (A0A0N4UQC2), DME_LOCUS1707 (A0A3P7P7Y9)
  a quinone + succinate = fumarate + a quinol [RHEA:40523]

Not placed at a step:
Other members. Genes: DME_LOCUS693 (A0A0N4UE62)
